Norepinephrine Neurotransmitter Release Cycle

Organism: Xenopus tropicalis
Source: Reactome R-XTR-181430; GO: neurotransmitter transport (GO:0006836)

Inferred computationally, by protein orthology, from the curated human pathway; names of forms and residue numbers follow that pathway's proteins.

Evidence (PubMed): 17891149, 12519779, 17478680

Parent pathway: Neurotransmitter release cycle

Steps, following the curated links (steps without a link are placed after those that make their inputs):

(1) Uptake of Noradrenaline
Inputs: NAd [extracellular region]
Outputs: NAd [cytosol]
Enzyme or catalyst: SLC22A2 [plasma membrane], neurotransmitter transmembrane transporter activity
Where:
  NAd = (R)-noradrenaline(1+)
Evidence (PubMed): 9260930
Followed by: step 2

(2) Catabolism of Noradrenaline
Inputs: NAd [cytosol] + H2O [cytosol] + O2 [cytosol]
Outputs: H2O2 [cytosol] + NH3 [cytosol] + 3,4-dihydroxyphenylglycolaldehyde [cytoplasm]
Enzyme or catalyst: MAOA:FAD [mitochondrial outer membrane], primary methylamine oxidase activity (EC 1.4.3.21)
Where:
  3,4-dihydroxyphenylglycolaldehyde = 3,4-dihydroxymandelaldehyde
  MAOA:FAD = complex of MAOA (maob), FAD(3-)
Evidence (PubMed): 8211186

(3) Loading of dopamine into synaptic veiscles
Inputs: DA [cytosol]
Outputs: DA [clathrin-sculpted monoamine transport vesicle lumen]
Enzyme or catalyst: SLC18A2 [clathrin-sculpted monoamine transport vesicle membrane], monoamine transmembrane transporter activity
Where:
  DA = dopaminium(1+)
Evidence (PubMed): 17766642, 8095030
Follows, from another pathway: Dopa is decarboxylated to dopamine (in Catecholamine biosynthesis)
Leads on, in another pathway, to: Dopamine is oxidised to noradrenaline (in Catecholamine biosynthesis)

Genes (3): A0A803KAT2, maob, slc22a2